# Cellular respiration > oxidative phosphorylation > cytochrome c > CCM cytochrome c maturation system (system I) > apocytochrome-heme assembly complex > component CcmH

Organism: Lactuca sativa
Source: MapMan bin assignment (PLAZA 5.0)

Genes assigned to this bin (1):
- Lsat_1_v5_gn_4_103261

Identifier: 2.4.4.2.3.3
Parent bin: Cellular respiration > oxidative phosphorylation > cytochrome c > CCM cytochrome c maturation system (system I) > apocytochrome-heme assembly complex
